Organism: Salinispora tropica CNB-440. Proteins placed by automatic annotation (unreviewed entries).

Member: assimilatory sulfite reductase (ferredoxin) (EC 1.8.7.1). Genes: Strop_3869 (A4XBJ2)
  hydrogen sulfide + 6 oxidized [2Fe-2S]-[ferredoxin] + 3 H2O = sulfite + 6 reduced [2Fe-2S]-[ferredoxin] + 7 H(+) [RHEA:23132]

Pathway: nitrate reduction (assimilation) (nitrogen metabolism) in Salinispora tropica CNB-440.
